Complex: Predicted complex PLM2-SPO75-YKR078W
Organism: Saccharomyces cerevisiae S288C
Complex Portal accession: CPX-27634

Components:
YKR078W (Uncharacterized protein YKR078W, UniProt P36158)
PLM2 (Protein PLM2, UniProt Q04383)
SPO75 (Sporulation-specific protein 75, UniProt Q07798)

Evidence: machine learning method evidence used in automatic assertion (ECO:0008004)